Pathway: Biotin metabolism - Desulfurella acetivorans
KEGG pathway dav00780
Organism: Desulfurella acetivorans (Prokaryotes > Bacteria > Campylobacterota > Desulfurella)
The steps and any description are KEGG's general ones. This genome's genes are matched to them by orthology.
Class: Metabolism > Metabolism of cofactors and vitamins

Biotin (vitamin H or vitamin B7) is the essential cofactor of biotin-dependent carboxylases, such as pyruvate carboxylase and acetyl-CoA carboxylase. Mammals cannot synthesize biotin, while in bacteria, fungi, and plants it is synthesized from pimelate thioester through different pathways. In E. coli and many organisms, pimelate thioester is derived from malonyl-ACP. The pathway starts with the methylation to malonyl-ACP methyl ester, followed by the fatty acid chain elongation cycle to form pimeloyl-ACP methyl ester, which is then demethylated to form pimeloyl-ACP. Pimeloyl-ACP is converted to biotin through the final four steps in the biotin bicyclic ring assembly, which are conserved among biotin-producing organisms. In B. subtilis, biotin is derived from pimeloyl-ACP formed by oxidative cleavage of long-chain acyl-ACPs. Some bacteria synthesize biotin from pimeloyl-CoA derived from pimelate. Biotin is covalently attached to biotin-dependent carboxylase by biotin protein ligase, also known as holocarboxylase synthase in mammals, to form an active holocarboxylase. After degradation of the biotinylated carboxylase into biocytin, it is further degraded by biotinidase to release free biotin, which is recycled in holocarboxylase synthesis. Biotin is catabolized by beta-oxidation of the valeric acid side chain or oxidation of sulfur in the heterocyclic ring.

Biotin biosynthesis, pimeloyl-ACP/CoA => biotin (module M00123, complete in this genome)
Step 1: Pimeloyl-[acyl-carrier protein] => 8-Amino-7-oxononanoate. Pimeloyl-[acyl-carrier protein] + L-Alanine <=> 8-Amino-7-oxononanoate + Acyl-carrier protein + CO2 (R10124, EC 2.3.1.47). Catalysed by 8-amino-7-oxononanoate synthase: DESACE_03535, DESACE_01040.
Step 2: New starting compound: Pimeloyl-CoA => 8-Amino-7-oxononanoate. Pimeloyl-CoA + L-Alanine <=> 8-Amino-7-oxononanoate + CoA + CO2 (R03210, EC 2.3.1.47). Catalysed by 8-amino-7-oxononanoate synthase: DESACE_03535, DESACE_01040.
Step 3: 8-Amino-7-oxononanoate => 7,8-Diaminononanoate. S-Adenosyl-L-methionine + 8-Amino-7-oxononanoate <=> S-Adenosyl-4-methylthio-2-oxobutanoate + 7,8-Diaminononanoate (R03231, EC 2.6.1.62). Catalysed by adenosylmethionine---8-amino-7-oxononanoate aminotransferase: DESACE_03540.
Step 4: 7,8-Diaminononanoate => Dethiobiotin. ATP + 7,8-Diaminononanoate + CO2 <=> ADP + Orthophosphate + Dethiobiotin (R03182, EC 6.3.3.3). Catalysed by dethiobiotin synthetase: DESACE_03545.
Step 5: Dethiobiotin => Biotin. Dethiobiotin + Sulfur donor + 2 S-Adenosyl-L-methionine + 2 e- + 2 H+ <=> Biotin + 2 L-Methionine + 2 5'-Deoxyadenosine (R01078, EC 2.8.1.6). Catalysed by biotin synthase: DESACE_05580.

Pimeloyl-ACP biosynthesis, BioC-BioH pathway, malonyl-ACP => pimeloyl-ACP (module M00572, partly present)
Step 1: Malonyl-[acyl-carrier protein] => Malonyl-[acp] methyl ester. S-Adenosyl-L-methionine + Malonyl-[acyl-carrier protein] <=> S-Adenosyl-L-homocysteine + Malonyl-[acp] methyl ester (R09543, EC 2.1.1.197). Catalysed by malonyl-CoA O-methyltransferase: DESACE_03525.
Step 2: Malonyl-[acp] methyl ester => 3-Ketoglutaryl-[acp] methyl ester. Malonyl-[acp] methyl ester + Malonyl-[acyl-carrier protein] <=> 3-Ketoglutaryl-[acp] methyl ester + CO2 + Acyl-carrier protein (R10115, EC 2.3.1.179). Catalysed by 3-oxoacyl-[acyl-carrier-protein] synthase II: DESACE_05495.
Step 3: 3-Ketoglutaryl-[acp] methyl ester => 3-Hydroxyglutaryl-[acp] methyl ester. 3-Ketoglutaryl-[acp] methyl ester + NADPH + H+ <=> 3-Hydroxyglutaryl-[acp] methyl ester + NADP+ (R10116, EC 1.1.1.100). Catalysed by 3-oxoacyl-[acyl-carrier protein] reductase: DESACE_05505.
Step 4: 3-Hydroxyglutaryl-[acp] methyl ester => Enoylglutaryl-[acp] methyl ester. Reaction R10117. No gene is listed for this step.
Step 5: Enoylglutaryl-[acp] methyl ester => Glutaryl-[acp] methyl ester. Reaction R10118. No gene is listed for this step.
Step 6: Glutaryl-[acp] methyl ester => 3-Ketopimeloyl-[acp] methyl ester. Glutaryl-[acp] methyl ester + Malonyl-[acyl-carrier protein] <=> 3-Ketopimeloyl-[acp] methyl ester + CO2 + Acyl-carrier protein (R10119, EC 2.3.1.179). Catalysed by 3-oxoacyl-[acyl-carrier-protein] synthase II: DESACE_05495.
Step 7: 3-Ketopimeloyl-[acp] methyl ester => 3-Hydroxypimeloyl-[acp] methyl ester. 3-Ketopimeloyl-[acp] methyl ester + NADPH + H+ <=> 3-Hydroxypimeloyl-[acp] methyl ester + NADP+ (R10120, EC 1.1.1.100). Catalysed by 3-oxoacyl-[acyl-carrier protein] reductase: DESACE_05505.
Step 8: 3-Hydroxypimeloyl-[acp] methyl ester => Enoylpimeloyl-[acp] methyl ester. Reaction R10121. No gene is listed for this step.
Step 9: Enoylpimeloyl-[acp] methyl ester => Pimeloyl-[acyl-carrier protein] methyl ester. Reaction R10122. No gene is listed for this step.
Step 10: Pimeloyl-[acyl-carrier protein] methyl ester => Pimeloyl-[acyl-carrier protein]. Reaction R09725. No gene is listed for this step.

Further reactions
8-Amino-7-(carboxyamino)nonanoate => Dethiobiotin. 8-Amino-7-(carboxyamino)nonanoate + ATP <=> Dethiobiotin + ADP + Orthophosphate (R12934, EC 6.3.3.3). Catalysed by dethiobiotin synthetase: DESACE_03545.
Biotin => Biotinyl-5'-AMP. ATP + Biotin <=> Diphosphate + Biotinyl-5'-AMP (R01074, EC 6.3.4.15). Catalysed by BirA family transcriptional regulator, biotin operon repressor / biotin---[acetyl-CoA-carboxylase] ligase: DESACE_06950.
Biotinyl-5'-AMP => Holo-[carboxylase]. Biotinyl-5'-AMP + Apo-[carboxylase] <=> AMP + Holo-[carboxylase] (R05145, EC 6.3.4.15). Catalysed by BirA family transcriptional regulator, biotin operon repressor / biotin---[acetyl-CoA-carboxylase] ligase: DESACE_06950.

Modules complete in this genome
Biotin biosynthesis, pimeloyl-ACP/CoA => biotin (M00123)
